A KEGG organism pathway
Organism: Novosphingobium capsulatum (Prokaryotes > Bacteria > Alphaproteobacteria > Novosphingobium)
Derived from the reference map by orthology, which does not show that the pathway is active here.
Only part of this genome's gene assignments is listed here.

Reactions:
4-Maleylacetoacetate <=> 4-Fumarylacetoacetate (R03181, EC 5.2.1.2). Catalysed by maleylacetoacetate isomerase: maiA (U0041_09760).
4-Fumarylacetoacetate => Acetoacetate + Fumarate. Acetoacetate + Fumarate <=> 4-Fumarylacetoacetate + H2O (R01364, EC 3.7.1.2). Catalysed by fumarylacetoacetase: fahA (U0041_09755).
Tyramine => 4-Hydroxyphenylacetaldehyde. Tyramine + H2O + Oxygen <=> 4-Hydroxyphenylacetaldehyde + Ammonia + Hydrogen peroxide (R02382, EC 1.4.3.-). Catalysed by tyramine oxidase subunit A: U0041_09310.
Dopamine => 3,4-Dihydroxyphenylacetaldehyde. Dopamine + H2O + Oxygen <=> 3,4-Dihydroxyphenylacetaldehyde + Ammonia + Hydrogen peroxide (R04300, EC 1.4.3.-). Catalysed by tyramine oxidase subunit A: U0041_09310.
3,4-Dihydroxyphenylethyleneglycol <=> 3,4-Dihydroxymandelaldehyde. 3,4-Dihydroxyphenylethyleneglycol + NAD+ <=> 3,4-Dihydroxymandelaldehyde + NADH + H+ (R04880, EC 1.1.1.1). Catalysed by alcohol dehydrogenase, propanol-preferring: adhP (U0041_13965), adhP (U0041_21535).

Name of this pathway: Tyrosine metabolism - Novosphingobium capsulatum
KEGG pathway ncp00350
Class: Metabolism > Amino acid metabolism
